Pathway: Glyoxylate and dicarboxylate metabolism - Cuculus canorus (common cuckoo)
KEGG pathway cuca00630
Organism: Cuculus canorus (common cuckoo) (Eukaryotes > Animals > Birds > other Neoaves)
Genes are placed on KEGG's reference pathway by orthology. The organism may not use every step.
Only part of this genome's gene assignments is listed here.
Class: Metabolism > Carbohydrate metabolism

[Propanoyl-CoA metabolism, propanoyl-CoA => succinyl-CoA (module M00741, complete in this genome)]
1. Propanoyl-CoA => (S)-Methylmalonyl-CoA. ATP + Propanoyl-CoA + HCO3- <=> ADP + Orthophosphate + (S)-Methylmalonyl-CoA (R01859, EC 6.4.1.3). Catalysed by propionyl-CoA carboxylase alpha subunit: PCCA (104057315); propionyl-CoA carboxylase beta subunit: PCCB (104066366).
2. (S)-Methylmalonyl-CoA => (R)-Methylmalonyl-CoA. (R)-Methylmalonyl-CoA <=> (S)-Methylmalonyl-CoA (R02765, EC 5.1.99.1). Catalysed by methylmalonyl-CoA/ethylmalonyl-CoA epimerase: MCEE (104054360).
3. (R)-Methylmalonyl-CoA <=> Succinyl-CoA (R00833, EC 5.4.99.2). Catalysed by methylmalonyl-CoA mutase: MMUT (104067653).

[Photorespiration (module M00532, partly present)]
1. D-Ribulose 1,5-bisphosphate => 2-Phosphoglycolate + 3-Phospho-D-glycerate. Reaction R03140.
2. 2-Phosphoglycolate => Glycolate. 2-Phosphoglycolate + H2O <=> Glycolate + Orthophosphate (R01334, EC 3.1.3.18). Catalysed by phosphoglycolate phosphatase: PGP (104064589).
3. Glycolate + Oxygen <=> Glyoxylate + Hydrogen peroxide (R00475, EC 1.1.3.15). Catalysed by (S)-2-hydroxy-acid oxidase: HAO1 (104055374), HAO2 (104055666).
4. Hydrogen peroxide => Oxygen. 2 Hydrogen peroxide <=> Oxygen + 2 H2O (R00009, EC 1.11.1.6). Catalysed by catalase: CAT (104062535).
5. From the product of step 3: Glyoxylate + L-Glutamate => 2-Oxoglutarate + Glycine. Glycine + 2-Oxoglutarate <=> Glyoxylate + L-Glutamate (R00372, EC 2.6.1.44). Catalysed by alanine-glyoxylate transaminase / (R)-3-amino-2-methylpropionate-pyruvate transaminase: AGXT2 (104063847); alanine-glyoxylate transaminase / serine-glyoxylate transaminase / serine-pyruvate transaminase: AGXT (104065296).
  Alternative to step 5: Glyoxylate => Glycine. L-Alanine + Glyoxylate <=> Pyruvate + Glycine (R00369, EC 2.6.1.44). Catalysed by alanine-glyoxylate transaminase / (R)-3-amino-2-methylpropionate-pyruvate transaminase: AGXT2; alanine-glyoxylate transaminase / serine-glyoxylate transaminase / serine-pyruvate transaminase: AGXT.
6. Glycine => L-Serine. 5,10-Methylenetetrahydrofolate + Glycine + H2O <=> Tetrahydrofolate + L-Serine (R00945, EC 2.1.2.1). Catalysed by glycine hydroxymethyltransferase: SHMT1 (104060391), SHMT2 (104063983).
7. L-Serine + Glyoxylate <=> Hydroxypyruvate + Glycine (R00588, EC 2.6.1.45). Catalysed by alanine-glyoxylate transaminase / serine-glyoxylate transaminase / serine-pyruvate transaminase: AGXT.
8. Hydroxypyruvate => D-Glycerate. D-Glycerate + NAD+ <=> Hydroxypyruvate + NADH + H+ (R01388, EC 1.1.1.81). Catalysed by glyoxylate/hydroxypyruvate reductase: GRHPR (104061101). Alternatively: D-Glycerate + NADP+ <=> Hydroxypyruvate + NADPH + H+ (R01392, EC 1.1.1.79, 1.1.1.81). Catalysed by glyoxylate/hydroxypyruvate reductase: GRHPR.
9. D-Glycerate => 3-Phospho-D-glycerate. Reaction R01514.
10. From the product of step 7: Glycine => Ammonia. Glycine + Tetrahydrofolate + NAD+ <=> 5,10-Methylenetetrahydrofolate + Ammonia + CO2 + NADH + H+ (R01221, EC 1.4.1.27). Catalysed by glycine cleavage system P protein (glycine dehydrogenase): GLDC (104068707); dihydrolipoyl dehydrogenase: DLD (104056088); glycine cleavage system T protein (aminomethyltransferase): AMT (104059056); glycine cleavage system H protein: GCSH (104059399).

[Glyoxylate cycle (module M00012, partly present)]
1. Acetyl-CoA + Oxaloacetate <=> Citrate. Citrate + CoA <=> Acetyl-CoA + H2O + Oxaloacetate (R00351, EC 2.3.3.1). Catalysed by citrate synthase: CS (104055657).
2. Citrate <=> cis-Aconitate. Citrate <=> cis-Aconitate + H2O (R01325, EC 4.2.1.3). Catalysed by aconitate hydratase: ACO2 (104055537), ACO1 (104059502).
3. cis-Aconitate <=> Isocitrate. Isocitrate <=> cis-Aconitate + H2O (R01900, EC 4.2.1.3). Catalysed by aconitate hydratase: ACO2, ACO1.
4. Isocitrate => Glyoxylate. Reaction R00479.
5. Acetyl-CoA + Glyoxylate => (S)-Malate. Reaction R00472 or R00473 then R10612.
6. (S)-Malate <=> Oxaloacetate. (S)-Malate + NAD+ <=> Oxaloacetate + NADH + H+ (R00342, EC 1.1.1.37). Catalysed by malate dehydrogenase: MDH1 (104055457); malate dehydrogenase: MDH2 (104058616).

[Further reactions]
  Acetyl-CoA => Acetoacetyl-CoA. 2 Acetyl-CoA <=> CoA + Acetoacetyl-CoA (R00238, EC 2.3.1.9). Catalysed by acetyl-CoA C-acetyltransferase: ACAT1 (104055356), ACAT2 (104056461).
  (2S)-Ethylmalonyl-CoA <=> (2R)-Ethylmalonyl-CoA (R09979, EC 5.1.99.1). Catalysed by methylmalonyl-CoA/ethylmalonyl-CoA epimerase: MCEE.
  Glycolate <=> Glyoxylate. Glycolate + NADP+ <=> Glyoxylate + NADPH + H+ (R00465, EC 1.1.1.79). Catalysed by glyoxylate/hydroxypyruvate reductase: GRHPR.
  L-Glutamate => L-Glutamine. ATP + L-Glutamate + Ammonia <=> ADP + Orthophosphate + L-Glutamine (R00253, EC 6.3.1.2). Catalysed by glutamine synthetase: 104055876, GLUL (104058145).
  Hydroxypyruvate <=> 2-Hydroxy-3-oxopropanoate (R01394, EC 5.3.1.22). Catalysed by hydroxypyruvate isomerase: HYI (104057564).
  D-Glycerate => 2-Phospho-D-glycerate. D-Glycerate + ATP <=> 2-Phospho-D-glycerate + ADP (R08572, EC 2.7.1.165). Catalysed by glycerate 2-kinase: GLYCTK (104066739).
  Acetate => Acetyl-CoA. ATP + Acetate + CoA <=> AMP + Diphosphate + Acetyl-CoA (R00235, EC 6.2.1.1). Catalysed by acetyl-CoA synthetase: ACSS1 (104060749), 104061696, ACSS2 (104063228).
  4-Hydroxy-2-oxoglutarate <=> Pyruvate + Glyoxylate (R00470, EC 4.1.3.16). Catalysed by 4-hydroxy-2-oxoglutarate aldolase: HOGA1 (104059789).
  N-Formylderivatives => Formate. L-Formylkynurenine + H2O <=> Formate + L-Kynurenine (R01959, EC 3.5.1.9). Catalysed by arylformamidase: AFMID (104057632).

[Modules complete in this genome]
  Propanoyl-CoA metabolism, propanoyl-CoA => succinyl-CoA (M00741)
  Glycine cleavage system (M00621)
